# RNA processing > RNA surveillance > exosome complex > associated co-factor activities > RNA degradation surveillance factor (SOP1)

Organism: Tarenaya hassleriana
Source: MapMan bin assignment (PLAZA 5.0)

Genes assigned to this bin (1):
- THA.LOC104812079

Identifier: 16.4.1.2.4
Parent bin: RNA processing > RNA surveillance > exosome complex > associated co-factor activities
